Path2Models BMID000000142843: Reactions with no subsystem (part 3 of 8)
Organism: Burkholderia multivorans (strain ATCC 17616 / 249)
905 reactions and 951 genes.

252. MNXR63413_i, EC 2.4.1.144
   H(+) + UDP + N-acetyl-β-D-glucosaminyl-1,2-α-D-mannosyl-1,3-(N-acetyl-β-D-glucosaminyl-1,2-α-D-mannosyl-1,6)-(N-acetyl-β-D-glucosaminyl-1,4)-β-D-mannosyl-1,4-N-acetyl-β-D-glucosaminyl-R ⇌ N-acetyl-β-D-glucosaminyl-1,2-α-D-mannosyl-1,3-(N-acetyl-β-D-glucosaminyl-1,2-α-D-mannosyl-1,6)-β-D-mannosyl-1,4-N-acetyl-β-D-glucosaminyl-R + UDP-N-acetyl-alpha-D-glucosamine(2-)  (intracellular)
   Genes: MetaCyc_GIYO_2295_MONOMER

253. MNXR61532_i, EC 2.4.1.144
   H(+) + UDP + 4-(N-acetyl-β-D-glucosaminyl)-β-D-mannosyl-[glycoprotein] ⇌ β-D-mannosyl-[glycoprotein] + UDP-N-acetyl-alpha-D-glucosamine(2-)  (intracellular)
   Genes: MetaCyc_GIYO_2295_MONOMER

254. MNXR38095_i, EC 2.3.1.129
   UDP-N-acetyl-alpha-D-glucosamine(2-) + an (3R)-3-hydroxymyristoyl-[acp] ⇌ UDP-3-O-[(3R)-3-hydroxytetradecanoyl]-N-acetyl-alpha-D-glucosamine + holo-[acyl-carrier protein]  (intracellular)
   Genes: MetaCyc_GIYO_1976_MONOMER

255. MNXR64088_i, EC 2.3.1.179
   a cis,cis-delta5,17-C36:2-[acp] + a malonyl-[acp] ⇌ a cis,cis-delta7,19-3-oxo-C38:2-[acp] + CO(2) + holo-[acyl-carrier protein]  (intracellular)
   Genes: MetaCyc_GIYO_1062_MONOMER

256. MNXR64040_i, EC 1.1.1.100
   H(+) + a cis,cis-delta7,19-3-oxo-C38:2-[acp] + NADPH ⇌ a cis,cis-delta7,19-3-hydroxyC38:2-[acp] + NADP(+)  (intracellular)
   Genes: MetaCyc_GIYO_3246_MONOMER or MetaCyc_GIYO_3284_MONOMER or MetaCyc_GIYO_3370_MONOMER or MetaCyc_GIYO_3524_MONOMER or MetaCyc_GIYO_3579_MONOMER or MetaCyc_GIYO_3970_MONOMER or MetaCyc_GIYO_4184_MONOMER or MetaCyc_GIYO_4470_MONOMER or MetaCyc_GIYO_4510_MONOMER or MetaCyc_GIYO_4570_MONOMER or MetaCyc_GIYO_4699_MONOMER or MetaCyc_GIYO_4710_MONOMER or MetaCyc_GIYO_4711_MONOMER or MetaCyc_GIYO_4916_MONOMER or MetaCyc_GIYO_472_MONOMER or MetaCyc_GIYO_1060_MONOMER or MetaCyc_GIYO_1344_MONOMER or MetaCyc_GIYO_2276_MONOMER or MetaCyc_GIYO_2383_MONOMER or MetaCyc_GIYO_2443_MONOMER

257. MNXR61626_i, EC 1.1.1.157
   H(+) + NADPH + acetoacetyl-CoA ⇌ (S)-3-hydroxybutanoyl-CoA(4-) + NADP(+)  (intracellular)
   Genes: MetaCyc_GIYO_3448_MONOMER or MetaCyc_GIYO_4377_MONOMER or MetaCyc_GIYO_1190_MONOMER or MetaCyc_GIYO_6127_MONOMER

258. MNXR62429_i, EC 1.1.1.35
   H(+) + NADH(2-) + acetoacetyl-CoA ⇌ (S)-3-hydroxybutanoyl-CoA(4-) + NAD(+)  (intracellular)
   Genes: MetaCyc_GIYO_4924_MONOMER or MetaCyc_GIYO_2680_MONOMER or MetaCyc_GIYO_6147_MONOMER

259. MNXR24001_i, EC 1.2.1.3
   H2O + NAD(+) + 3-dimethylsulfoniopropionaldehyde ⇌ 2 H(+) + NADH(2-) + S,S-dimethyl-beta-propiothetin  (intracellular)
   Genes: MetaCyc_GIYO_4928_MONOMER or MetaCyc_GIYO_5062_MONOMER or MetaCyc_GIYO_382_MONOMER or MetaCyc_GIYO_1735_MONOMER or MetaCyc_GIYO_2382_MONOMER or MetaCyc_GIYO_3131_MONOMER or MetaCyc_GIYO_5404_MONOMER or MetaCyc_GIYO_5452_MONOMER or MetaCyc_GIYO_5509_MONOMER

260. MNXR9877_i, EC 3.6.1.18, 3.6.1.22, 3.6.1.9
   2 H(+) + AMP + NMNH ⇌ NADH(2-) + H2O  (intracellular)
   Genes: MetaCyc_GIYO_5097_MONOMER

261. MNXR26379_i, EC 1.17.1.4
   2 H(+) + NADH(2-) + urate ⇌ 9H-xanthine + H2O + NAD(+)  (intracellular)
   Genes: MetaCyc_GIYO_4303_MONOMER or MetaCyc_GIYO_686_MONOMER or MetaCyc_GIYO_687_MONOMER

262. Dihydrolipoamide:NAD+ oxidoreductase (MNXR55548_i), EC 1.8.1.4
   H(+) + NADH(2-) + lipoamide ⇌ (R)-dihydrolipoamide + NAD(+)  (intracellular)
   Genes: MetaCyc_GIYO_4549_MONOMER or MetaCyc_GIYO_1494_MONOMER or MetaCyc_GIYO_2117_MONOMER

263. MNXR55828_i, EC 2.3.1.12
   (R)-dihydrolipoamide + acetyl-CoA(4-) ⇌ CoA + S-acetyldihydrolipoamide  (intracellular)
   Genes: MetaCyc_GIYO_1805_MONOMER or MetaCyc_GIYO_2118_MONOMER

264. MNXR62793_i, EC 1.1.1.-
   H(+) + NADH(2-) + furfural ⇌ furfuryl alcohol + NAD(+)  (intracellular)
   Genes: MetaCyc_GIYO_3337_MONOMER or MetaCyc_GIYO_3714_MONOMER or MetaCyc_GIYO_3934_MONOMER or MetaCyc_GIYO_1738_MONOMER or MetaCyc_GIYO_5616_MONOMER or MetaCyc_GIYO_5629_MONOMER or MetaCyc_GIYO_6060_MONOMER

265. MNXR37188_i, EC 1.1.1.57
   H(+) + NADH(2-) + keto-D-fructuronate ⇌ D-mannonate + NAD(+)  (intracellular)

266. Secondary_alcohol:NAD+ oxidoreductase (MNXR8926_i), EC 1.1.1.1, 1.1.1.-
   H(+) + NADH(2-) + ketone ⇌ a secondary alcohol + NAD(+)  (intracellular)
   Genes: MetaCyc_GIYO_3337_MONOMER or MetaCyc_GIYO_3714_MONOMER or MetaCyc_GIYO_3934_MONOMER or MetaCyc_GIYO_1738_MONOMER or MetaCyc_GIYO_5616_MONOMER or MetaCyc_GIYO_5629_MONOMER or MetaCyc_GIYO_6060_MONOMER

267. Secondary alcohol:NADP+ oxidoreductase (MNXR7089_i), EC 1.1.1.184
   H(+) + NADPH + ketone ⇌ a secondary alcohol + NADP(+)  (intracellular)
   Genes: MetaCyc_GIYO_3245_MONOMER or MetaCyc_GIYO_4727_MONOMER or MetaCyc_GIYO_4864_MONOMER or MetaCyc_GIYO_2875_MONOMER

268. MNXR32947_i, EC 1.1.1.213, 1.1.1.270, 1.1.1.50, 1.1.1.53, 1.3.1.20
   H(+) + NADPH + 17beta-hydroxy-5alpha-androstan-3-one ⇌ NADP(+) + 5alpha-androstane-3alpha,17beta-diol  (intracellular)
   Genes: MetaCyc_GIYO_5171_MONOMER

269. reduced-riboflavin:NADP+ oxidoreductase (MNXR2261_i), EC 1.5.1.30, 1.5.1.41
   2 H(+) + riboflavin + NADPH ⇌ H(+) + reduced riboflavin + NADP(+)  (intracellular)
   Genes: MetaCyc_GIYO_6258_MONOMER or MetaCyc_GIYO_5798_MONOMER or MetaCyc_GIYO_5836_MONOMER or MetaCyc_GIYO_5354_MONOMER or MetaCyc_GIYO_927_MONOMER

270. MNXR61881_i, EC 1.1.1.91
   H(+) + an aromatic aldehyde + NADPH ⇌ phenol + NADP(+)  (intracellular)
   Genes: MetaCyc_GIYO_3219_MONOMER or MetaCyc_GIYO_4373_MONOMER or MetaCyc_GIYO_158_MONOMER or MetaCyc_GIYO_2192_MONOMER

271. aryl-sulfate sulfohydrolase (MNXR59230_i), EC 3.1.6.1
   H(+) + phenol + sulfate ⇌ aryl sulfate + H2O  (intracellular)
   Genes: MetaCyc_GIYO_3384_MONOMER

272. MNXR63883_i, EC 1.1.1.91
   H(+) + NADPH + 4-nitrobenzaldehyde ⇌ NADP(+) + 4-nitrobenzyl alcohol  (intracellular)
   Genes: MetaCyc_GIYO_3219_MONOMER or MetaCyc_GIYO_4373_MONOMER or MetaCyc_GIYO_158_MONOMER or MetaCyc_GIYO_2192_MONOMER

273. MNXR22990_i, EC 1.3.1.34
   H(+) + NADPH + a trans-2,trans-4-dienoyl-CoA ⇌ a trans-2-enoyl-CoA + NADP(+)  (intracellular)
   Genes: MetaCyc_GIYO_3546_MONOMER or MetaCyc_GIYO_4965_MONOMER or MetaCyc_GIYO_3191_MONOMER

274. MNXR20332_i, EC 5.3.3.8
   a cis-3-enoyl-CoA ⇌ a trans-2-enoyl-CoA  (intracellular)
   Genes: MetaCyc_GIYO_1873_MONOMER

275. MNXR61857_i, EC 1.3.8.-
   an oxidized electron-transfer flavoprotein + a 2,3,4-saturated fatty acyl CoA ⇌ a reduced electron-transfer flavoprotein + a trans-2-enoyl-CoA  (intracellular)
   Genes: MetaCyc_GIYO_6130_MONOMER or MetaCyc_GIYO_3247_MONOMER or MetaCyc_GIYO_3431_MONOMER or MetaCyc_GIYO_3437_MONOMER or MetaCyc_GIYO_4112_MONOMER or MetaCyc_GIYO_4858_MONOMER or MetaCyc_GIYO_5126_MONOMER or MetaCyc_GIYO_1669_MONOMER or MetaCyc_GIYO_2142_MONOMER or MetaCyc_GIYO_2215_MONOMER or MetaCyc_GIYO_2216_MONOMER or MetaCyc_GIYO_2681_MONOMER or MetaCyc_GIYO_2827_MONOMER or MetaCyc_GIYO_2828_MONOMER or MetaCyc_GIYO_3148_MONOMER

276. MNXR36760_i, EC 1.3.8.5
   an oxidized electron-transfer flavoprotein + 2-methylbutanoyl-CoA ⇌ a reduced electron-transfer flavoprotein + 2-methylbut-2-enoyl-CoA  (intracellular)
   Genes: MetaCyc_GIYO_4858_MONOMER

277. MNXR62459_i, EC 1.3.8.7
   an oxidized electron-transfer flavoprotein + a medium-chain 2,3,4-saturated fatty acyl CoA ⇌ a reduced electron-transfer flavoprotein + a medium-chain trans-2,3-dehydroacyl-CoA  (intracellular)
   Genes: MetaCyc_GIYO_6130_MONOMER or MetaCyc_GIYO_3247_MONOMER or MetaCyc_GIYO_3431_MONOMER or MetaCyc_GIYO_3437_MONOMER or MetaCyc_GIYO_4112_MONOMER or MetaCyc_GIYO_4858_MONOMER or MetaCyc_GIYO_5126_MONOMER or MetaCyc_GIYO_1669_MONOMER or MetaCyc_GIYO_2142_MONOMER or MetaCyc_GIYO_2215_MONOMER or MetaCyc_GIYO_2216_MONOMER or MetaCyc_GIYO_2681_MONOMER or MetaCyc_GIYO_2827_MONOMER or MetaCyc_GIYO_2828_MONOMER or MetaCyc_GIYO_3148_MONOMER

278. MNXR20413_i, EC 1.3.8.-
   an oxidized electron-transfer flavoprotein + glutaryl-CoA(5-) ⇌ a reduced electron-transfer flavoprotein + trans-glutaconyl-CoA  (intracellular)
   Genes: MetaCyc_GIYO_668_MONOMER

279. MNXR63858_i, EC 1.3.8.4
   an oxidized electron-transfer flavoprotein + isovaleryl-CoA ⇌ a reduced electron-transfer flavoprotein + 3-methylcrotonyl-CoA  (intracellular)
   Genes: MetaCyc_GIYO_5047_MONOMER

280. MNXR20180_i, EC 1.3.8.1
   crotonoyl-CoA(4-) + a reduced electron-transfer flavoprotein ⇌ an oxidized electron-transfer flavoprotein + butanoyl-CoA  (intracellular)
   Genes: MetaCyc_GIYO_4170_MONOMER

281. MNXR20414_i, EC 1.3.8.6
   CO(2) + crotonoyl-CoA(4-) + a reduced electron-transfer flavoprotein ⇌ an oxidized electron-transfer flavoprotein + glutaryl-CoA(5-)  (intracellular)
   Genes: MetaCyc_GIYO_668_MONOMER

282. MNXR62627_i, EC 2.3.1.16
   CoA + 3-oxohexanoyl-CoA ⇌ acetyl-CoA(4-) + butanoyl-CoA  (intracellular)
   Genes: MetaCyc_GIYO_5161_MONOMER or MetaCyc_GIYO_381_MONOMER or MetaCyc_GIYO_771_MONOMER or MetaCyc_GIYO_1871_MONOMER or MetaCyc_GIYO_2679_MONOMER

283. MNXR21332_i, EC 2.3.1.16
   CoA + 4-hydroxybenzoyl-acetyl-CoA ⇌ acetyl-CoA(4-) + 4-hydroxybenzoyl-CoA(4-)  (intracellular)
   Genes: MetaCyc_GIYO_5161_MONOMER or MetaCyc_GIYO_381_MONOMER or MetaCyc_GIYO_771_MONOMER or MetaCyc_GIYO_1871_MONOMER or MetaCyc_GIYO_2679_MONOMER

284. MNXR61995_i, EC 2.3.1.16
   CoA + 3-oxo-fatty acyl-CoA(4-) ⇌ acetyl-CoA(4-) + a 2,3,4-saturated fatty acyl CoA  (intracellular)
   Genes: MetaCyc_GIYO_5161_MONOMER or MetaCyc_GIYO_381_MONOMER or MetaCyc_GIYO_771_MONOMER or MetaCyc_GIYO_1871_MONOMER or MetaCyc_GIYO_2679_MONOMER

285. MNXR29307_i, EC 4.1.2.-
   acetyl-CoA(4-) + 4-hydroxybenzaldehyde ⇌ 3-(4-hydroxyphenyl)-3-hydroxy-propionyl-CoA  (intracellular)
   Genes: MetaCyc_GIYO_383_MONOMER

286. MNXR21331_i, EC 1.1.1.35
   H(+) + NADH(2-) + 4-hydroxybenzoyl-acetyl-CoA ⇌ 3-(4-hydroxyphenyl)-3-hydroxy-propionyl-CoA + NAD(+)  (intracellular)
   Genes: MetaCyc_GIYO_4924_MONOMER or MetaCyc_GIYO_2680_MONOMER or MetaCyc_GIYO_6147_MONOMER

287. MNXR21330_i, EC 4.2.1.17
   H2O + 4-coumaroyl-CoA ⇌ 3-(4-hydroxyphenyl)-3-hydroxy-propionyl-CoA  (intracellular)
   Genes: MetaCyc_GIYO_4002_MONOMER or MetaCyc_GIYO_4375_MONOMER or MetaCyc_GIYO_4853_MONOMER or MetaCyc_GIYO_4854_MONOMER or MetaCyc_GIYO_5045_MONOMER or MetaCyc_GIYO_5311_MONOMER or MetaCyc_GIYO_380_MONOMER or MetaCyc_GIYO_383_MONOMER or MetaCyc_GIYO_492_MONOMER or MetaCyc_GIYO_1571_MONOMER or MetaCyc_GIYO_2211_MONOMER or MetaCyc_GIYO_2678_MONOMER or MetaCyc_GIYO_2859_MONOMER

288. MNXR22320_i, EC 1.1.1.35
   H(+) + NADH(2-) + 3,24-dioxocholest-4-en-26-oyl-CoA ⇌ NAD(+) + 24-hydroxy-3-oxocholest-4-en-26-oyl-CoA  (intracellular)
   Genes: MetaCyc_GIYO_4751_MONOMER or MetaCyc_GIYO_4924_MONOMER or MetaCyc_GIYO_2680_MONOMER or MetaCyc_GIYO_6147_MONOMER

289. MNXR22319_i, EC 4.2.1.-
   H2O + 3-oxocholest-4,24-dien-26-oyl-CoA ⇌ 24-hydroxy-3-oxocholest-4-en-26-oyl-CoA  (intracellular)

290. MNXR21100_i, EC 1.1.1.1
   H(+) + NADH(2-) + 3-methoxy-4-hydroxyphenylglycolaldehyde ⇌ 3-methoxy-4-hydroxyphenylglycol + NAD(+)  (intracellular)
   Genes: MetaCyc_GIYO_3337_MONOMER or MetaCyc_GIYO_3714_MONOMER or MetaCyc_GIYO_3934_MONOMER or MetaCyc_GIYO_1738_MONOMER or MetaCyc_GIYO_5616_MONOMER or MetaCyc_GIYO_5629_MONOMER or MetaCyc_GIYO_6060_MONOMER

291. MNXR22555_i, EC 1.2.1.3
   H2O + D-glyceraldehyde 3-phosphate + NAD(+) ⇌ 2 H(+) + NADH(2-) + 3-phospho-D-glycerate  (intracellular)
   Genes: MetaCyc_GIYO_4928_MONOMER or MetaCyc_GIYO_5062_MONOMER or MetaCyc_GIYO_382_MONOMER or MetaCyc_GIYO_1735_MONOMER or MetaCyc_GIYO_2382_MONOMER or MetaCyc_GIYO_3131_MONOMER or MetaCyc_GIYO_5404_MONOMER or MetaCyc_GIYO_5452_MONOMER or MetaCyc_GIYO_5509_MONOMER

292. MNXR62629_i, EC 1.1.1.35
   H(+) + NADH(2-) + 3-oxohexanoyl-CoA ⇌ (S)-3-hydroxyhexanoyl-CoA + NAD(+)  (intracellular)
   Genes: MetaCyc_GIYO_4924_MONOMER or MetaCyc_GIYO_2680_MONOMER or MetaCyc_GIYO_6147_MONOMER

293. MNXR62414_i, EC 1.2.1.3
   2 H(+) + NADH(2-) + (2-trans-6-trans)-farnesoate ⇌ (2E,6E)-farnesal + H2O + NAD(+)  (intracellular)

294. MNXR21032_i, EC 1.1.1.1
   H(+) + NADH(2-) + (5-hydroxyindol-3-yl)acetaldehyde ⇌ NAD(+) + 5-hydroxytryptophol  (intracellular)
   Genes: MetaCyc_GIYO_3337_MONOMER or MetaCyc_GIYO_3714_MONOMER or MetaCyc_GIYO_3934_MONOMER or MetaCyc_GIYO_1738_MONOMER or MetaCyc_GIYO_5616_MONOMER or MetaCyc_GIYO_5629_MONOMER or MetaCyc_GIYO_6060_MONOMER

295. MNXR61444_i, EC 1.1.1.211, 1.1.1.35
   H(+) + NADH(2-) + 3-oxo-fatty acyl-CoA(4-) ⇌ a (3S)-3-hydroxyacyl-CoA + NAD(+)  (intracellular)
   Genes: MetaCyc_GIYO_4751_MONOMER or MetaCyc_GIYO_4924_MONOMER or MetaCyc_GIYO_2680_MONOMER or MetaCyc_GIYO_6147_MONOMER

296. MNXR20333_i, EC 4.2.1.17, 4.2.1.74
   H2O + a trans-2-enoyl-CoA ⇌ a (3S)-3-hydroxyacyl-CoA  (intracellular)
   Genes: MetaCyc_GIYO_3393_MONOMER or MetaCyc_GIYO_4002_MONOMER or MetaCyc_GIYO_4375_MONOMER or MetaCyc_GIYO_4853_MONOMER or MetaCyc_GIYO_4854_MONOMER or MetaCyc_GIYO_5045_MONOMER or MetaCyc_GIYO_5311_MONOMER or MetaCyc_GIYO_380_MONOMER or MetaCyc_GIYO_383_MONOMER or MetaCyc_GIYO_492_MONOMER or MetaCyc_GIYO_1571_MONOMER or MetaCyc_GIYO_2211_MONOMER or MetaCyc_GIYO_2678_MONOMER or MetaCyc_GIYO_2859_MONOMER

297. MNXR20609_i, EC 5.1.2.3
   a (3R)-3-hydroxyacyl-CoA ⇌ a (3S)-3-hydroxyacyl-CoA  (intracellular)
   Genes: MetaCyc_GIYO_1873_MONOMER or MetaCyc_GIYO_2829_MONOMER

298. MNXR37719_i, EC 1.5.1.-
   5,6,7,8-tetrahydrobiopterin + NAD(+) ⇌ H(+) + NADH(2-) + 7,8-dihydrobiopterin  (intracellular)

299. MNXR37718_i, EC 4.2.1.96
   4a-hydroxytetrahydrobiopterin ⇌ H2O + 7,8-dihydrobiopterin  (intracellular)
   Genes: MetaCyc_GIYO_3186_MONOMER

300. MNXR20535_i, EC 1.1.1.67
   H(+) + NADH(2-) + keto-D-fructose ⇌ D-mannitol + NAD(+)  (intracellular)
   Genes: MetaCyc_GIYO_2546_MONOMER

301. MNXR37261_i, EC 1.14.13.83
   H2O + NAD(+) + precorrin-3B ⇌ H(+) + NADH(2-) + precorrin-3A(7-) + dioxygen  (intracellular)
   Genes: MetaCyc_GIYO_1674_MONOMER

302. MNXR13475_i, EC 1.6.5.3, 1.6.5.9, 1.6.99.-, 1.6.99.5
   H(+) + NADH(2-) + menadione ⇌ menadiol + NAD(+)  (intracellular)
   Genes: MetaCyc_GIYO_876_MONOMER

303. MNXR22552_i, EC 1.1.1.-
   NADH(2-) + CO(2) + D-ribulose 5-phosphate(2-) ⇌ 6-phosphonatooxy-D-gluconate + NAD(+)  (intracellular)

304. MNXR24082_i, EC 1.2.1.28
   H2O + NAD(+) + 3-chlorobenzaldehyde ⇌ 2 H(+) + NADH(2-) + 3-chlorobenzoate  (intracellular)
   Genes: MetaCyc_GIYO_5310_MONOMER or MetaCyc_GIYO_2543_MONOMER

305. MNXR21907_i, EC 1.1.1.14
   H(+) + NADH(2-) + keto-D-fructose ⇌ D-glucitol + NAD(+)  (intracellular)
   Genes: MetaCyc_GIYO_3215_MONOMER or MetaCyc_GIYO_4370_MONOMER or MetaCyc_GIYO_4729_MONOMER or MetaCyc_GIYO_2559_MONOMER

306. L-iditol:NAD+ 2-oxidoreductase (MNXR10015_i), EC 1.1.1.14
   H(+) + NADH(2-) + L-sorbopyranose ⇌ L-iditol + NAD(+)  (intracellular)
   Genes: MetaCyc_GIYO_3215_MONOMER or MetaCyc_GIYO_4370_MONOMER or MetaCyc_GIYO_4729_MONOMER or MetaCyc_GIYO_2559_MONOMER

307. R04049 (MNXR1516_i), EC 1.1.1.125
   H(+) + NADH(2-) + 3-dehydro-2-deoxy-D-gluconate ⇌ 2-deoxy-D-gluconate + NAD(+)  (intracellular)
   Genes: MetaCyc_GIYO_3214_MONOMER or MetaCyc_GIYO_1451_MONOMER

308. MNXR23954_i, EC 1.3.1.9
   H(+) + NADH(2-) + a trans hexadecenoyl-[acp] ⇌ a palmitoyl-[acp] + NAD(+)  (intracellular)
   Genes: MetaCyc_GIYO_5774_MONOMER

309. MNXR37887_i, EC 3.1.2.14
   H2O + a palmitoyl-[acp] ⇌ H(+) + palmitate + holo-[acyl-carrier protein]  (intracellular)

310. MNXR37202_i, EC 2.3.1.-
   (KDO)2-(palmitoleoyl-myristoyl)-lipid A + holo-[acyl-carrier protein] ⇌ a myristoyl-[acp] + (KDO)2-(palmitoleoyl)-lipid IVA  (intracellular)
   Genes: MetaCyc_GIYO_153_MONOMER

311. MNXR23953_i, EC 1.3.1.9
   H(+) + NADH(2-) + a trans tetradec-2-enoyl-[acp] ⇌ a myristoyl-[acp] + NAD(+)  (intracellular)
   Genes: MetaCyc_GIYO_5774_MONOMER

312. MNXR37201_i, EC 2.3.1.-
   holo-[acyl-carrier protein] + Kdo2-lipid A(6-) ⇌ (KDO)2-(lauroyl)-lipid IVA + a myristoyl-[acp]  (intracellular)
   Genes: MetaCyc_GIYO_153_MONOMER

313. MNXR37885_i, EC 2.3.1.41
   CO(2) + a 3-oxo-palmitoyl-[acp] + holo-[acyl-carrier protein] ⇌ a myristoyl-[acp] + a malonyl-[acp]  (intracellular)
   Genes: MetaCyc_GIYO_1062_MONOMER

314. MNXR64087_i, EC 2.3.1.179
   a cis,cis-delta17,29-C48:2-[acp] + a malonyl-[acp] ⇌ a cis,cis-delta19,31-3-oxo-C50:2-[acp] + CO(2) + holo-[acyl-carrier protein]  (intracellular)
   Genes: MetaCyc_GIYO_1062_MONOMER

315. MNXR64091_i, EC 1.1.1.100
   H(+) + a cis,cis-delta19,31-3-oxo-C50:2-[acp] + NADPH ⇌ a cis,cis-delta19,31-3-hydroxyC50:2-[acp] + NADP(+)  (intracellular)
   Genes: MetaCyc_GIYO_3246_MONOMER or MetaCyc_GIYO_3284_MONOMER or MetaCyc_GIYO_3370_MONOMER or MetaCyc_GIYO_3524_MONOMER or MetaCyc_GIYO_3579_MONOMER or MetaCyc_GIYO_3970_MONOMER or MetaCyc_GIYO_4184_MONOMER or MetaCyc_GIYO_4470_MONOMER or MetaCyc_GIYO_4510_MONOMER or MetaCyc_GIYO_4570_MONOMER or MetaCyc_GIYO_4699_MONOMER or MetaCyc_GIYO_4710_MONOMER or MetaCyc_GIYO_4711_MONOMER or MetaCyc_GIYO_4916_MONOMER or MetaCyc_GIYO_472_MONOMER or MetaCyc_GIYO_1060_MONOMER or MetaCyc_GIYO_1344_MONOMER or MetaCyc_GIYO_2276_MONOMER or MetaCyc_GIYO_2383_MONOMER or MetaCyc_GIYO_2443_MONOMER

316. MNXR22954_i, EC 1.3.1.34
   H(+) + NADP(+) + a trans-3-enoyl-CoA ⇌ a 2-trans-4-cis-dienoyl-CoA + NADPH  (intracellular)
   Genes: MetaCyc_GIYO_3546_MONOMER or MetaCyc_GIYO_4965_MONOMER or MetaCyc_GIYO_3191_MONOMER

317. MNXR22202_i, EC 1.3.1.34
   NADPH + a trans-2,trans-4-dienoyl-CoA ⇌ NADP(+) + a trans-3-enoyl-CoA  (intracellular)
   Genes: MetaCyc_GIYO_3546_MONOMER or MetaCyc_GIYO_4965_MONOMER or MetaCyc_GIYO_3191_MONOMER

318. MNXR20300_i, EC 1.3.1.34
   H(+) + trans-Δ2, cis-Δ4-decadienoyl-CoA + NADPH ⇌ NADP(+) + trans-dec-2-enoyl-CoA  (intracellular)
   Genes: MetaCyc_GIYO_3546_MONOMER or MetaCyc_GIYO_4965_MONOMER or MetaCyc_GIYO_3191_MONOMER

319. Hg:NADP+ oxidoreductase (MNXR7463_i), EC 1.16.1.1
   H(+) + mercury(0) + NADP(+) ⇌ Hg(2+) + NADPH  (intracellular)
   Genes: MetaCyc_GIYO_3341_MONOMER or MetaCyc_GIYO_3458_MONOMER

320. MNXR20754_i, EC 4.99.1.2
   H(+) + phenylmercury acetate ⇌ Hg(2+) + benzene + acetate  (intracellular)

321. citrate oxaloacetate-lyase (forming acetate from the pro-S carboxymethyl group of citrate) (MNXR1171_i), EC 4.1.3.6
   citrate ⇌ acetate + oxaloacetate  (intracellular)
   Genes: BMULJ_03861 or BMULJ_02499 or BMULJ_03869 or MetaCyc_GIYO_3858_MONOMER

322. O3-acetyl-L-serine:thiosulfate 2-amino-2-carboxyethyltransferase (reducing, L-cysteine-forming) (MNXR15807_i), EC 2.5.1.47, 2.5.1.49, 4.2.99.8
   H(+) + thioredoxin + trioxidosulfanidosulfate(1-) + O-acetyl-L-serine zwitterion ⇌ thioredoxin disulfide + acetate + L-cysteine zwitterion + HSO(3)(-)  (intracellular)
   Genes: BMULJ_00990 or BMULJ_03483

323. O-acetyl-L-homoserine:methanethiol 3-amino-3-carboxypropyltransferase (MNXR585_i), EC 2.5.1.49, 4.2.99.10
   H(+) + acetate + L-methionine zwitterion ⇌ methanethiol + O-acetyl-L-homoserine zwitterion  (intracellular)
   Genes: MetaCyc_GIYO_3481_MONOMER

324. MNXR20227_i, EC 3.1.2.16
   6 H2O + a [citrate-lyase] (acetyl form) ⇌ 6 acetate + a [citrate-lyase] (thiol form)  (intracellular)

325. MNXR19391_i, EC 2.3.1.49
   S-acetylphosphopantotheine(2-) + a [citrate-lyase] (thiol form) ⇌ D-pantetheine 4'-phosphate + a [citrate-lyase] (acetyl form)  (intracellular)

326. MNXR20224_i, EC 6.2.1.22
   acetate + ATP + a [citrate-lyase] (thiol form) ⇌ diphosphate(3-) + AMP + a [citrate-lyase] (acetyl form)  (intracellular)

327. MNXR20228_i, EC 4.1.3.34
   oxaloacetate + a [citrate-lyase] (acetyl form) ⇌ a [citrate-lyase] (citryl form)  (intracellular)
   Genes: MetaCyc_GIYO_3858_MONOMER

328. MNXR20229_i, EC 2.8.3.10
   citrate + a [citrate-lyase] (acetyl form) ⇌ a [citrate-lyase] (citryl form) + acetate  (intracellular)
   Genes: MetaCyc_GIYO_3858_MONOMER

329. O3-Acetyl-L-serine acetate-lyase (adding hydrogen sulfide) (MNXR15376_i), EC 2.5.1.47
   2 H(+) + acetate + L-selenocysteine zwitterion ⇌ H(+) + O-acetyl-L-serine zwitterion + hydrogen selenide  (intracellular)
   Genes: MetaCyc_GIYO_990_MONOMER

330. malonate carboxy-lyase (biotin-independent/biotin-dependent) (MNXR8903_i), EC 4.1.1.88, 4.1.1.89
   H(+) + malonate(2-) ⇌ CO(2) + acetate  (intracellular)
   Genes: MetaCyc_GIYO_1194_MONOMER or MetaCyc_GIYO_1195_MONOMER or MetaCyc_GIYO_1197_MONOMER

331. MNXR23977_i, EC 2.3.1.187
   malonate(2-) + a malonate decarboxylase (acetyl form) ⇌ acetate + a malonate decarboxylase (malonyl form)  (intracellular)
   Genes: MetaCyc_GIYO_1194_MONOMER

332. MNXR63809_i, EC 2.3.1.-
   holo-[acyl-carrier protein] + malonyl-CoA ⇌ CoA + a malonate decarboxylase (malonyl form)  (intracellular)
   Genes: MetaCyc_GIYO_1200_MONOMER

333. MNXR23978_i, EC 4.1.1.87
   H(+) + a malonate decarboxylase (malonyl form) ⇌ CO(2) + a malonate decarboxylase (acetyl form)  (intracellular)
   Genes: MetaCyc_GIYO_1194_MONOMER or MetaCyc_GIYO_1195_MONOMER or MetaCyc_GIYO_1197_MONOMER

334. MNXR62641_i, EC 2.5.1.3
   2 H(+) + 2-Methyl-4-amino-5-hydroxymethylpyrimidine diphosphate + (R,Z)- 2-(2-carboxy-4-methylthiazol-5(2H)-ylidene)ethyl phosphate ⇌ diphosphate(3-) + CO(2) + thiamine(1+) monophosphate(2-)  (intracellular)
   Genes: MetaCyc_GIYO_3618_MONOMER or MetaCyc_GIYO_2936_MONOMER

335. MNXR62640_i, EC 2.5.1.3
   2 H(+) + 2-Methyl-4-amino-5-hydroxymethylpyrimidine diphosphate + 2-(2-carboxy-4-methylthiazol-5-yl)ethyl phosphate ⇌ diphosphate(3-) + CO(2) + thiamine(1+) monophosphate(2-)  (intracellular)
   Genes: MetaCyc_GIYO_3618_MONOMER or MetaCyc_GIYO_2936_MONOMER

336. MNXR62608_i, EC 4.1.1.32
   CO(2) + phosphoenolpyruvate + IDP ⇌ ITP(3-) + oxaloacetate  (intracellular)
   Genes: MetaCyc_GIYO_4323_MONOMER

337. MNXR52452_i, EC 1.1.5.4
   a menaquinol + oxaloacetate ⇌ a menaquinone + (S)-malate  (intracellular)

338. MNXR63934_i, EC 1.3.5.3
   protoporphyrinogen(2-) + 3 a menaquinone ⇌ 3 a menaquinol + Protoporphyrin  (intracellular)

339. MNXR52032_i, EC 1.8.5.3
   H2O + dimethyl sulfide + a menaquinone ⇌ a menaquinol + dimethyl sulfoxide  (intracellular)
   Genes: MetaCyc_GIYO_3985_MONOMER

340. MNXR52112_i, EC 1.3.5.4
   succinate(2-) + a menaquinone ⇌ a menaquinol + fumarate(2-)  (intracellular)
   Genes: MetaCyc_GIYO_3863_MONOMER

341. MNXR55084_i, EC 1.4.3.-, 1.4.3.16
   H(+) + succinate(2-) + Iminoaspartate ⇌ L-aspartate(1-) + fumarate(2-)  (intracellular)
   Genes: MetaCyc_GIYO_2467_MONOMER

342. MNXR20784_i, EC 6.3.4.5
   H(+) + canavaninosuccinate + diphosphate(3-) + AMP ⇌ O-ureidohomoserine + ATP + L-aspartate(1-)  (intracellular)
   Genes: MetaCyc_GIYO_3497_MONOMER

343. MNXR23556_i, EC 2.1.3.-
   carbamoyl phosphate(2-) + L-canaline ⇌ O-ureidohomoserine + phosphate  (intracellular)
   Genes: MetaCyc_GIYO_2515_MONOMER

344. L-aspartate:NADP+ oxidoreductase (deaminating) (MNXR8594_i), EC 1.4.1.21
   H2O + L-aspartate(1-) + NADP(+) ⇌ H(+) + NH4(+) + oxaloacetate + NADPH  (intracellular)
   Genes: MetaCyc_GIYO_4508_MONOMER

345. MNXR24226_i
   H(+) + NH4(+) ⇌ NH4(+)  (intracellular)

346. MNXR22523_i, EC 1.4.9.1
   H2O + an oxidized amicyanin + methylammonium ⇌ NH4(+) + a reduced amicyanin + formaldehyde  (intracellular)
   Genes: MetaCyc_GIYO_4931_MONOMER or MetaCyc_GIYO_4934_MONOMER

347. methanol:hydrogen-peroxide oxidoreductase (MNXR4427_i), EC 1.11.1.21, 1.11.1.6, 1.11.1.7
   2 H2O + formaldehyde ⇌ methanol + hydrogen peroxide  (intracellular)
   Genes: BMULJ_00065 or BMULJ_01238 or BMULJ_00578

348. MNXR62022_i, EC 3.1.1.61
   methanol + peptidyl-glutamate ⇌ a protein-L-glutamate--O5-methyl-ester + H2O  (intracellular)
   Genes: MetaCyc_GIYO_3571_MONOMER or MetaCyc_GIYO_3092_MONOMER or MetaCyc_GIYO_3973_MONOMER or MetaCyc_GIYO_5352_MONOMER or MetaCyc_GIYO_113_MONOMER

349. MNXR61903_i, EC 2.1.1.80
   S-adenosyl-L-methionine + peptidyl-glutamate ⇌ a protein-L-glutamate--O5-methyl-ester + S-adenosyl-L-homocysteine  (intracellular)
   Genes: MetaCyc_GIYO_3568_MONOMER or MetaCyc_GIYO_5328_MONOMER or MetaCyc_GIYO_3094_MONOMER

350. MNXR17541_i, EC 2.1.1.-
   H(+) + S-adenosyl-L-homocysteine + cobalt-precorrin-7 ⇌ S-adenosyl-L-methionine + cobalt-precorrin-6B  (intracellular)
   Genes: MetaCyc_GIYO_1675_MONOMER

351. MNXR1262_i
   H(+) + cobalt-precorrin-6A + NADPH ⇌ cobalt-precorrin-6B + NADP(+)  (intracellular)
   Genes: MetaCyc_GIYO_1677_MONOMER

352. MNXR63293_i, EC 1.2.1.-
   H2O + 3-ammoniopropanal + NADP(+) ⇌ 2 H(+) + beta-alanine zwitterion + NADPH  (intracellular)
   Genes: MetaCyc_GIYO_4928_MONOMER or MetaCyc_GIYO_5062_MONOMER or MetaCyc_GIYO_382_MONOMER or MetaCyc_GIYO_1735_MONOMER or MetaCyc_GIYO_2382_MONOMER or MetaCyc_GIYO_3131_MONOMER or MetaCyc_GIYO_5404_MONOMER or MetaCyc_GIYO_5452_MONOMER or MetaCyc_GIYO_5509_MONOMER

353. MNXR27149_i, EC 1.1.1.-
   H(+) + 3-keto-beta-D-galactose + NADPH ⇌ beta-D-galactose + NADP(+)  (intracellular)

354. MNXR61701_i, EC 3.2.1.23
   H2O + a beta-D-galactoside ⇌ beta-D-galactose + a non galactosylated galactose acceptor  (intracellular)
   Genes: MetaCyc_GIYO_5324_MONOMER

355. MNXR22118_i, EC 3.2.1.23
   2 H2O + XLLG xyloglucan oligosaccharide ⇌ 2 beta-D-galactose + XXXG xyloglucan oligosaccharide  (intracellular)
   Genes: MetaCyc_GIYO_5324_MONOMER

356. MNXR22117_i, EC 3.2.1.23
   H2O + XLXG xyloglucan oligosaccharide ⇌ beta-D-galactose + XXXG xyloglucan oligosaccharide  (intracellular)
   Genes: MetaCyc_GIYO_5324_MONOMER

357. MNXR22116_i, EC 3.2.1.23
   H2O + XXLG xyloglucan oligosaccharide ⇌ beta-D-galactose + XXXG xyloglucan oligosaccharide  (intracellular)
   Genes: MetaCyc_GIYO_5324_MONOMER

358. MNXR22342_i, EC 1.1.1.145
   H(+) + NADPH + 3-[(3aS,4S,7aS)-7a-methyl-1,5-dioxo-octahydro-1H-inden-4-yl]propanoyl-CoA ⇌ 5-hydroxy-3-[(3aS,4S,5R,7aS)-7a-methyl-1,5-dioxo-octahydro-1H-inden-4-yl]propanoyl-CoA + NADP(+)  (intracellular)

359. MNXR62680_i, EC 1.3.99.-
   AH2 + (2E)-3-[(3aS,4S,5R,7aS)-5-hydroxy-7a-methyl-1-oxo-octahydro-1H-inden-4-yl]prop-2-enoyl-CoA ⇌ 5-hydroxy-3-[(3aS,4S,5R,7aS)-7a-methyl-1,5-dioxo-octahydro-1H-inden-4-yl]propanoyl-CoA + an oxidized electron acceptor  (intracellular)
   Genes: MetaCyc_GIYO_2828_MONOMER

360. D-Sorbitol:(acceptor) 1-oxidoreductase (MNXR59278_i), EC 1.1.99.21
   AH2 + L-sorbopyranose ⇌ D-glucitol + an oxidized electron acceptor  (intracellular)
   Genes: MetaCyc_GIYO_4407_MONOMER

361. D-amino-acid:(acceptor) oxidoreductase (deaminating) (MNXR60369_i), EC 1.4.99.1
   H2O + a D-amino acid + an oxidized electron acceptor ⇌ H(+) + NH4(+) + AH2 + a 2-oxocarboxylate  (intracellular)
   Genes: MetaCyc_GIYO_3252_MONOMER or MetaCyc_GIYO_4910_MONOMER or MetaCyc_GIYO_701_MONOMER or MetaCyc_GIYO_999_MONOMER or MetaCyc_GIYO_1882_MONOMER or MetaCyc_GIYO_2943_MONOMER

362. MNXR62089_i, EC 1.1.99.-
   octan-1-ol + an oxidized electron acceptor ⇌ AH2 + octanal  (intracellular)
   Genes: MetaCyc_GIYO_3181_MONOMER

363. MNXR58298_i, EC 1.2.99.2
   H2O + carbon monoxide + an oxidized electron acceptor ⇌ CO(2) + AH2  (intracellular)
   Genes: MetaCyc_GIYO_285_MONOMER